Organism: Arabidopsis thaliana
Source: MapMan bin assignment (MapMan store resource 532)

Small subunit NRPA14 (1):
- AT5G64680 (mediator-associated protein)

Large subunit NRPA13 (1):
- AT3G13940 (DNA binding / DNA-directed RNA polymerase)

MapMan bin: RNA biosynthesis > RNA polymerase I-dependent transcription > TFIf basal transcription factor heterodimer
Identifier: 15.2.5
Parent bin: RNA biosynthesis > RNA polymerase I-dependent transcription
Child terms with annotated genes: RNA biosynthesis > RNA polymerase I-dependent transcription > TFIf basal transcription factor heterodimer > small subunit NRPA14 (1); RNA biosynthesis > RNA polymerase I-dependent transcription > TFIf basal transcription factor heterodimer > large subunit NRPA13 (1)
